A KEGG organism pathway
Organism: Rickettsia philipii (Prokaryotes > Bacteria > Alphaproteobacteria > Rickettsia)
The steps and any description are KEGG's general ones. This genome's genes are matched to them by orthology.

Reaction sequence 1:
Step 1: GTP => Formamidopyrimidine nucleoside triphosphate. GTP + H2O <=> Formamidopyrimidine nucleoside triphosphate (R00428, EC 3.5.4.16). Catalysed by GTP cyclohydrolase IA: folE (RSA_02935).
Step 2: Formamidopyrimidine nucleoside triphosphate => 2,5-Diaminopyrimidine nucleoside triphosphate. Formamidopyrimidine nucleoside triphosphate + H2O <=> 2,5-Diaminopyrimidine nucleoside triphosphate + Formate (R05046, EC 3.5.4.16). Catalysed by GTP cyclohydrolase IA: folE.
Step 3: 2,5-Diaminopyrimidine nucleoside triphosphate <=> 2,5-Diamino-6-(5'-triphosphoryl-3',4'-trihydroxy-2'-oxopentyl)-amino-4-oxopyrimidine (R05048, EC 3.5.4.16). Catalysed by GTP cyclohydrolase IA: folE.
Step 4: 2,5-Diamino-6-(5'-triphosphoryl-3',4'-trihydroxy-2'-oxopentyl)-amino-4-oxopyrimidine => 7,8-Dihydroneopterin 3'-triphosphate. 7,8-Dihydroneopterin 3'-triphosphate + H2O <=> 2,5-Diamino-6-(5'-triphosphoryl-3',4'-trihydroxy-2'-oxopentyl)-amino-4-oxopyrimidine (R04639, EC 3.5.4.16). Catalysed by GTP cyclohydrolase IA: folE.
Step 5: 7,8-Dihydroneopterin 3'-triphosphate => 6-Carboxy-5,6,7,8-tetrahydropterin. 7,8-Dihydroneopterin 3'-triphosphate + H2O <=> 6-Carboxy-5,6,7,8-tetrahydropterin + Acetaldehyde + Triphosphate (R09959, EC 4.1.2.50). Catalysed by 6-pyruvoyltetrahydropterin/6-carboxytetrahydropterin synthase: RSA_01235.
Step 6: 6-Carboxy-5,6,7,8-tetrahydropterin => 7-Carboxy-7-carbaguanine. 6-Carboxy-5,6,7,8-tetrahydropterin <=> 7-Carboxy-7-carbaguanine + Ammonia (R10002, EC 4.3.99.3). Catalysed by 7-carboxy-7-deazaguanine synthase: RSA_05170.
Step 7: 7-Carboxy-7-carbaguanine => 7-Cyano-7-carbaguanine. 2 ATP + Ammonia + 7-Carboxy-7-carbaguanine <=> 2 AMP + 2 Diphosphate + 7-Cyano-7-carbaguanine (R09978, EC 6.3.4.20). Catalysed by 7-cyano-7-deazaguanine synthase: RSA_05965.
Step 8: 7-Cyano-7-carbaguanine => 7-Aminomethyl-7-carbaguanine. 7-Aminomethyl-7-carbaguanine + 2 NADP+ <=> 7-Cyano-7-carbaguanine + 2 NADPH + 2 H+ (R07605, EC 1.7.1.13). Catalysed by 7-cyano-7-deazaguanine reductase: queF (RSA_00570).

Reaction sequence 2 (genes listed for only part of it):
Step 1: GTP => Formamidopyrimidine nucleoside triphosphate. Reaction R00428 (folE), as in step 1 of reaction sequence 1.
Step 2: Formamidopyrimidine nucleoside triphosphate => 2,5-Diaminopyrimidine nucleoside triphosphate. Reaction R05046 (folE), as in step 2 of reaction sequence 1.
Step 3: 2,5-Diaminopyrimidine nucleoside triphosphate => 2,5-Diamino-6-(5'-triphosphoryl-3',4'-trihydroxy-2'-oxopentyl)-amino-4-oxopyrimidine. Reaction R05048 (folE), as in step 3 of reaction sequence 1.
Step 4: 2,5-Diamino-6-(5'-triphosphoryl-3',4'-trihydroxy-2'-oxopentyl)-amino-4-oxopyrimidine => 7,8-Dihydroneopterin 3'-triphosphate. Reaction R04639 (folE), as in step 4 of reaction sequence 1.
Step 5: 7,8-Dihydroneopterin 3'-triphosphate => Dihydroneopterin phosphate. Reaction R04638. No gene is listed for this step.
Step 6: Dihydroneopterin phosphate => 7,8-Dihydroneopterin. Reaction R04621. No gene is listed for this step.
Step 7: 7,8-Dihydroneopterin => 6-(Hydroxymethyl)-7,8-dihydropterin. Reaction R03504. No gene is listed for this step.
Step 8: 6-(Hydroxymethyl)-7,8-dihydropterin => 6-Hydroxymethyl-7,8-dihydropterin diphosphate. Reaction R03503. No gene is listed for this step.
Step 9: From the product of step 7: 6-(Hydroxymethyl)-7,8-dihydropterin => Dihydropteroate. Reaction R03066. No gene is listed for this step.
Step 10: From the product of step 8: 6-Hydroxymethyl-7,8-dihydropterin diphosphate => Dihydropteroate. Reaction R03067. No gene is listed for this step.
Step 11: Dihydropteroate => Dihydrofolate. ATP + Dihydropteroate + L-Glutamate <=> ADP + Orthophosphate + Dihydrofolate (R02237, EC 6.3.2.12, 6.3.2.17). Catalysed by dihydrofolate synthase / folylpolyglutamate synthase: RSA_03785.
Step 12: Dihydrofolate <=> Tetrahydrofolate. Tetrahydrofolate + NAD+ <=> Dihydrofolate + NADH + H+ (R00936, EC 1.5.1.3). Catalysed by dihydrofolate reductase: RSA_00195. Alternatively: Tetrahydrofolate + NADP+ <=> Dihydrofolate + NADPH + H+ (R00939, EC 1.5.1.3). Catalysed by dihydrofolate reductase: RSA_00195.

Further reactions:
- 7,8-Dihydroneopterin 3'-triphosphate => 6-Pyruvoyltetrahydropterin. 7,8-Dihydroneopterin 3'-triphosphate <=> 6-Pyruvoyltetrahydropterin + Triphosphate (R04286, EC 4.2.3.12). Catalysed by 6-pyruvoyltetrahydropterin/6-carboxytetrahydropterin synthase: RSA_01235.
- Dihydrofolate <=> Folate. Dihydrofolate + NAD+ <=> Folate + NADH + H+ (R02235, EC 1.5.1.3). Catalysed by dihydrofolate reductase: RSA_00195.
- Folate => Tetrahydrofolate. Tetrahydrofolate + 2 NAD+ <=> Folate + 2 NADH + 2 H+ (R00937, EC 1.5.1.3). Catalysed by dihydrofolate reductase: RSA_00195.
- Tetrahydrofolate <=> THF-L-glutamate. ATP + Tetrahydrofolate + L-Glutamate <=> ADP + Orthophosphate + THF-L-glutamate (R00942, EC 6.3.2.17). Catalysed by dihydrofolate synthase / folylpolyglutamate synthase: RSA_03785.
- Folate => Tetrahydrofolate. Tetrahydrofolate + 2 NADP+ <=> Folate + 2 NADPH + 2 H+ (R00940, EC 1.5.1.3). Catalysed by dihydrofolate reductase: RSA_00195.
- Dihydrofolate <=> Folate. Dihydrofolate + NADP+ <=> Folate + NADPH + H+ (R02236, EC 1.5.1.3). Catalysed by dihydrofolate reductase: RSA_00195.
- 4a-Hydroxytetrahydrobiopterin => Dihydrobiopterin. 4a-Hydroxytetrahydrobiopterin <=> Dihydrobiopterin + H2O (R04734, EC 4.2.1.96). Catalysed by 4a-hydroxytetrahydrobiopterin dehydratase: RSA_01760.
- 7,8-Dihydrobiopterin => Tetrahydrobiopterin. Tetrahydrobiopterin + NADP+ <=> 7,8-Dihydrobiopterin + NADPH + H+ (R11765, EC 1.5.1.3). Catalysed by dihydrofolate reductase: RSA_00195.
- THF-polyglutamate <=> THF-polyglutamate. ATP + THF-polyglutamate(n) + L-Glutamate <=> ADP + Orthophosphate + THF-polyglutamate(n+1) (R04241, EC 6.3.2.17). Catalysed by dihydrofolate synthase / folylpolyglutamate synthase: RSA_03785.

Compounds on the reference map, across all species:
GTP; Tetrahydrofolate; 5-Phospho-alpha-D-ribose 1-diphosphate; 4-Hydroxybenzoate; Chorismate; Glycolaldehyde; Dihydrobiopterin; Tetrahydrobiopterin; Dihydrofolate; Folate; 4-Aminobenzoate; Sepiapterin; Dihydropteroate; 5,6,7,8-Tetrahydromethanopterin; 6-(Hydroxymethyl)-7,8-dihydropterin; 2,5-Diamino-6-(5-phospho-D-ribosylamino)pyrimidin-4(3H)-one; Pyrimidodiazepine; 7,8-Dihydrobiopterin; THF-polyglutamate; 6-Pyruvoyltetrahydropterin; 6-Lactoyl-5,6,7,8-tetrahydropterin; 6-Hydroxymethyl-7,8-dihydropterin diphosphate; 7,8-Dihydroneopterin; 7,8-Dihydroneopterin 3'-triphosphate; Formamidopyrimidine nucleoside triphosphate; 2,5-Diaminopyrimidine nucleoside triphosphate; Molybdopterin; Dihydroneopterin phosphate; Neopterin; 7,8-Dihydromethanopterin; 2,5-Diamino-6-(5'-triphosphoryl-3',4'-trihydroxy-2'-oxopentyl)-amino-4-oxopyrimidine; Biopterin; THF-L-glutamate; 4-Amino-4-deoxychorismate; 4a-Hydroxytetrahydrobiopterin; 7-Cyano-7-carbaguanine; 7-Aminomethyl-7-carbaguanine; Molybdoenzyme molybdenum cofactor; Precursor Z; Tetrahydrosarcinapterin; Adenylated molybdopterin; Guanylyl molybdenum cofactor; 6-Carboxy-5,6,7,8-tetrahydropterin; 7-Carboxy-7-carbaguanine; L-threo-Tetrahydrobiopterin; 4-(beta-D-Ribofuranosyl)aniline 5'-phosphate; N-[(7,8-Dihydropterin-6-yl)methyl]-4-(beta-D-ribofuranosyl)aniline 5'-phosphate; 7,8-Dihydroneopterin 2'-phosphate; 7,8-Dihydroneopterin 2',3'-cyclic phosphate; 5,6,7,8-Tetrahydromonapterin; 7,8-Dihydromonapterin; 7,8-Dihydroxanthopterin; 7,8-Dihydromonapterin 3'-triphosphate; 4-(beta-D-Ribofuranosyl)phenol 5'-phosphate; (8S)-3',8-Cyclo-7,8-dihydroguanosine 5'-triphosphate; Cytidylyl molybdenum cofactor; Thio-molybdenum cofactor; 6-(1'-Hydroxy-2'-oxopropyl)-tetrahydropterin

Name of this pathway: Folate biosynthesis - Rickettsia philipii
KEGG pathway rph00790
Class: Metabolism > Metabolism of cofactors and vitamins

Modules complete in this genome:
- PreQ1 biosynthesis, GTP => 7-Aminomethyl-7-deazaguanine (M00988)

Related pathways:
- Purine metabolism; Phenylalanine, tyrosine and tryptophan biosynthesis; One carbon pool by folate; Methane metabolism
